Organism: Scylla paramamosain. Proteins placed by automatic annotation (unreviewed entries).

Member: fructose-bisphosphatase (EC 3.1.3.11). Genes: FBP (A0A5B9RF27)
  beta-D-fructose 1,6-bisphosphate + H2O = beta-D-fructose 6-phosphate + phosphate [RHEA:11064]

Pathway: gluconeogenesis (carbohydrate biosynthesis) in Scylla paramamosain.
